L-histidine biosynthesis in Kazachstania africana CBS 2517

Class: Amino-acid biosynthesis. Proteins placed by automatic annotation (unreviewed entries).

Sub-pathway: L-histidine from 5-phospho-alpha-D-ribose 1-diphosphate
Step 1 of 9: ATP phosphoribosyltransferase (EC 2.4.2.17). Genes: KAFR0L00820 (KAFR_0L00820, H2B240)
  1-(5-phospho-beta-D-ribosyl)-ATP + diphosphate = 5-phospho-alpha-D-ribose 1-diphosphate + ATP [RHEA:18473]
Step 3 of 9: phosphoribosyl-AMP cyclohydrolase (EC 3.5.4.19); phosphoribosyl-ATP diphosphatase (EC 3.6.1.31); histidinol dehydrogenase (EC 1.1.1.23). Genes: KAFR0D00420 (KAFR_0D00420, H2ATI9)
  1-(5-phospho-beta-D-ribosyl)-5'-AMP + H2O = 1-(5-phospho-beta-D-ribosyl)-5-[(5-phospho-beta-D-ribosylamino)methylideneamino]imidazole-4-carboxamide [RHEA:20049]
  1-(5-phospho-beta-D-ribosyl)-ATP + H2O = 1-(5-phospho-beta-D-ribosyl)-5'-AMP + diphosphate + H(+) [RHEA:22828]
  L-histidinol + 2 NAD(+) + H2O = L-histidine + 2 NADH + 3 H(+) [RHEA:20641]
Step 4 of 9: 1-(5-phosphoribosyl)-5-[(5-phosphoribosylamino)methylideneamino]imidazole-4-carboxamide isomerase (EC 5.3.1.16). Genes: KAFR0A02660 (KAFR_0A02660, H2AMV2)
  1-(5-phospho-beta-D-ribosyl)-5-[(5-phospho-beta-D-ribosylamino)methylideneamino]imidazole-4-carboxamide = 5-[(5-phospho-1-deoxy-D-ribulos-1-ylimino)methylamino]-1-(5-phospho-beta-D-ribosyl)imidazole-4-carboxamide [RHEA:15469]
Step 5 of 9: imidazole glycerol-phosphate synthase (EC 4.3.2.10); glutaminase (EC 3.5.1.2). Genes: KAFR0G03620 (KAFR_0G03620, H2AYE4)
  5-[(5-phospho-1-deoxy-D-ribulos-1-ylimino)methylamino]-1-(5-phospho-beta-D-ribosyl)imidazole-4-carboxamide + L-glutamine = D-erythro-1-(imidazol-4-yl)glycerol 3-phosphate + 5-amino-1-(5-phospho-beta-D-ribosyl)imidazole-4-carboxamide + L-glutamate + H(+) [RHEA:24793]
  L-glutamine + H2O = L-glutamate + NH4(+) [RHEA:15889]
Step 6 of 9: imidazoleglycerol-phosphate dehydratase (EC 4.2.1.19). Genes: KAFR0G02040 (KAFR_0G02040, H2AXY8)
  D-erythro-1-(imidazol-4-yl)glycerol 3-phosphate = 3-(imidazol-4-yl)-2-oxopropyl phosphate + H2O [RHEA:11040]
Step 8 of 9: histidinol-phosphatase (EC 3.1.3.15). Genes: KAFR0C04390 (KAFR_0C04390, H2ASS9)
  L-histidinol phosphate + H2O = L-histidinol + phosphate [RHEA:14465]
